Secondary metabolism > terpenoids > carotenoid biosynthesis > carotenes > lycopene beta cyclase (LCY-b)
Lupinus albus, MapMan bin assignment (PLAZA 5.0)

Identifier: 9.1.6.1.6
Parent bin: Secondary metabolism > terpenoids > carotenoid biosynthesis > carotenes

Genes assigned to this bin (3):
- Lalb_Chr23g0268141
- Lalb_Chr08g0244501
- Lalb_Chr14g0365941
